Gut microbiome atlas model msp_0724, a genome-scale metabolic model of unclassified Sutterellaceae (metagenomic species pangenome msp_0724): subsystems with one or two reactions
The model file names no subsystems; reactions are grouped by the subsystem or pathway that their identifiers have in BiGG, VMH, KEGG or MetaCyc, so a group may be only a fragment of its pathway.

(aminomethyl)phosphonate degradation
1. Pyrophosphate phosphohydrolase (rxn00001), EC 3.6.1.1
   H2O + PPi -> 2 Phosphate + 2 H+  (cytosol)

nylon-6 oligomer degradation
1. N-(6-Aminohexanoyl)-6-aminohexanoate amidohydrolase (rxn00044), EC 3.5.1.46
   H2O + N-(6-Aminohexanoyl)-6-aminohexanoate <-> 2 Epsilcapramine  (cytosol)

pyruvate fermentation to acetate and lactate I
1. pyruvate:NAD+ 2-oxidoreductase (CoA-acetylating) (rxn00154), EC 1.2.4.1, 1.8.1.4, 2.3.1.12, 1.2.1.51
   NAD + CoA + Pyruvate -> NADH + CO2 + Acetyl-CoA  (cytosol)

superoxide radicals degradation
1. Superoxide:superoxide oxidoreductase (rxn00206), EC 1.15.1.1
   2 O2- -> O2 + H2O2  (cytosol)

D-Alanine metabolism
1. L-Alanine racemase (rxn00283), EC 5.1.1.1
   L-Alanine <-> D-Alanine  (cytosol)
2. D-AlanineD-Alanine ligase (ADP-forming) (rxn00851), EC 6.3.2.4
   ATP + 2 D-Alanine -> ADP + Phosphate + H+ + Ala-Ala  (cytosol)

superpathway of chorismate metabolism
1. GTP 7,8-8,9-dihydrolase (rxn00299), EC 3.5.4.16
   H2O + GTP -> Formate + H+ + 7,8-Dihydroneopterin 3'-triphosphate  (cytosol)

beta-alanine biosynthesis II
1. Propanoate:CoA ligase (AMP-forming) (rxn00674), EC 6.2.1.17, 6.2.1.1
   ATP + CoA + H+ + Propionate -> PPi + AMP + Propionyl-CoA  (cytosol)

Tyrosine metabolism
1. 3-Fumarylpyruvate acylhydrolase (rxn00801), EC 3.7.1.5
   H2O + 3-Fumarylpyruvate -> Pyruvate + H+ + Fumarate  (cytosol)
2. 3,4-Dihydroxyphenylethyleneglycol:NAD+ oxidoreductase (rxn03333), EC 1.1.1.1
   NADH + H+ + 3,4-Dihydroxymandelaldehyde -> NAD + 3,4-Dihydroxyphenylethyleneglycol  (cytosol)

Inositol phosphate metabolism
1. myo-Inositol 1-phosphate phosphahydrolase (rxn00881), EC 3.1.3.25
   H2O + Inositol 1-phosphate -> Phosphate + H+ + L-Inositol  (cytosol)
2. myo-Inositol 4-phosphate phosphahydrolase (rxn00882), EC 3.1.3.25
   H2O + Inositol 4-phosphate -> Phosphate + H+ + L-Inositol  (cytosol)

Synthesis and degradation of ketone bodies
1. (S)-3-Hydroxy-3-methylglutaryl-CoA acetoacetate-lyase (rxn00991), EC 4.1.3.4
   HMG-CoA <-> Acetyl-CoA + Acetoacetate  (cytosol)

superpathway of (Kdo)2-lipid A biosynthesis
1. D-Arabinose-5-phosphate ketol-isomerase (rxn01117), EC 5.3.1.13
   D-Arabinose5-phosphate <-> D-Ribulose5-phosphate  (cytosol)

sedoheptulose bisphosphate bypass
1. ATP:Sedoheptulose 7-phosphate 1-phosphotransferase (rxn01343), EC 2.7.1.11
   ATP + Sedoheptulose7-phosphate -> ADP + Sedoheptulose 1,7-bisphosphate  (cytosol)

Retinol metabolism
1. Retinol:NAD+ oxidoreductase (rxn01530), EC 1.1.1.105, 1.1.1.1
   NADH + H+ + Retinal -> NAD + Retinol  (cytosol)

C5-Branched dibasic acid metabolism
1. cis-Aconitate carboxy-lyase (rxn01605), EC 4.1.1.6
   H+ + cis-Aconitate -> CO2 + Itaconate  (cytosol)
2. Itaconate:CoA ligase (ADP-forming) (rxn01731), EC 6.2.1.5
   ATP + CoA + Itaconate <-> ADP + Phosphate + Itaconyl-CoA  (cytosol)

L-lysine biosynthesis I
1. L-Aspartate-4-semialdehyde hydro-lyase (adding pyruvate and (rxn01644), EC 4.2.1.52
   Pyruvate + L-Aspartate4-semialdehyde -> 2 H2O + H+ + Dihydrodipicolinate  (cytosol)

Taurine and hypotaurine metabolism
1. rxn01758
   H2O + NAD + 3-Sulfinoalanine -> NADH + H+ + L-Cysteate  (cytosol)

Cyanoamino acid metabolism
1. amygdalin beta-glucosidase (rxn02139), EC 3.2.1.117
   H2O + (R)-Amygdalin -> D-Glucose + (R)-Prunasin  (cytosol)
2. (R)-Prunasin beta-D-glucohydrolase (rxn01860), EC 3.2.1.118
   H2O + (R)-Prunasin -> D-Glucose + Mandelonitrile  (cytosol)

Fatty Acid Degradation
1. (S)-3-Hydroxybutanoyl-CoA hydro-lyase (rxn02167), EC 4.2.1.17
   (S)-3-Hydroxybutyryl-CoA <-> H2O + Crotonyl-CoA  (cytosol)
2. primary_alcohol:NAD+ oxidoreductase (rxn05871), EC 1.1.1.1, 1.1.1.71
   NADH + H+ + RCHO -> NAD + 1-Alcohol  (cytosol)

L-cysteine degradation III
1. 3-mercaptopyruvate:cyanide sulfurtransferase (rxn02230), EC 2.8.1.2
   HCN + Mercaptopyruvate <-> Pyruvate + H+ + Thiocyanate  (cytosol)

Biotin metabolism
1. 7,8-Diaminononanoate:carbon-dioxide cyclo-ligase (rxn02277), EC 6.3.3.3
   ATP + CO2 + 7-8-Diaminononanoate -> ADP + Phosphate + 3 H+ + Dethiobiotin  (cytosol)
2. S-Adenosyl-L-methionine:8-amino-7-oxononanoate aminotransferase (rxn02312), EC 2.6.1.62
   7-8-Diaminononanoate + S-Adenosyl-4-methylthio-2-oxobutanoate -> S-Adenosyl-L-methionine + 8-Amino-7-oxononanoate  (cytosol)

Lysine degradation
1. 4-Trimethylammoniobutanal:NAD+ 1-oxidoreductase (rxn02350), EC 1.2.1.3, 1.2.1.47
   H2O + NAD + 4-Trimethylammoniobutanal -> NADH + 2 H+ + gamma-butyrobetaine  (cytosol)
2. 5,10-Methylenetetrahydrofolate:glycine hydroxymethyltransferase (rxn02351), EC 2.1.2.1, 4.1.2.-
   Glycine + 4-Trimethylammoniobutanal <-> 3-Hydroxy-N6,N6,N6-trimethyl-L-lysine  (cytosol)

Sphingolipid metabolism
1. beta-D-Galactosyl-1,4-beta-D-glucosylceramide galactohydrolase (rxn02409), EC 3.2.1.23
   H2O + LacCer -> beta D-Galactose + Glucocerebroside  (cytosol)
2. beta-D-Galactosyl-1,4-beta-D-glucosylceramide galactohydrolase (rxn11567), EC 3.2.1.23
   H2O + LacCer -> Galactose + Glucocerebroside  (cytosol)

superpathway of seleno-compound metabolism
1. O3-Acetyl-L-serine acetate-lyase (adding hydrogen sulfide) (rxn02571), EC 2.5.1.47
   O-Acetyl-L-serine + Selenide <-> Acetate + H+ + Selenocysteine  (cytosol)

oleate beta-oxidation (isomerase-dependent, yeast)
1. 3-cis-Dodecenoyl-CoA delta3-cis-delta2-trans-isomerase (rxn02869), EC 5.3.3.8
   (3Z)-Dodecenoyl-CoA <-> (2E)-Dodecenoyl-CoA  (cytosol)

D-Arginine and D-ornithine metabolism
1. D-threo-2,4-diaminopentanoate:NADP+ oxidoreductase(phosphorylating) (rxn02931), EC 1.2.1.12, 1.4.1.12
   H2O + NADP + 2,4-Diaminopentanoate <-> NADPH + NH3 + H+ + 2-Amino-4-oxopentanoate  (cytosol)

lactose degradation II
1. 3-Ketolactose galactohydrolase (rxn03273), EC 3.2.1.23
   H2O + 3-Ketolactose -> beta-D-Glucose + 3-Keto-beta-D-galactose  (cytosol)

Phenylpropanoid biosynthesis
1. beta-D-Glucosyl-2-coumarinate glucohydrolase (rxn03402), EC 3.2.1.21
   H2O + beta-D-Glucosyl-2-coumarinate -> D-Glucose + 2-Coumarinate  (cytosol)

Styrene degradation
1. AMID5 (rxn03839), EC 3.5.1.4
   H2O + Acrylamide -> NH3 + Acrylate  (cytosol)

acetyl-CoA fermentation to butanoate II
1. (S)-3-Hydroxybutanoyl-CoA:NADP+ oxidoreductase (rxn03861), EC 1.1.1.157
   NADPH + H+ + Acetoacetyl-CoA -> NADP + 3-Hydroxybutanoyl-CoA  (cytosol)

unsaturated, even numbered fatty acid beta-oxidation
1. rxn03874, EC 4.2.1.17
   H2O + Crotonyl-CoA <-> 3-Hydroxybutanoyl-CoA  (cytosol)

Caprolactam degradation
1. N-cyclohexylformamide hydro-lyase (rxn04023), EC 4.2.1.103
   H+ + N-Cyclohexylformamide <-> H2O + Cyclohexyl isocyanide  (cytosol)

Biosynthesis of ansamycins
1. sedoheptulose-7-phosphate:D-glyceraldehyde-3-phosphate (rxn04443), EC 2.2.1.1
   ribose-5-phosphate + Aminofructose 6-phosphate -> Sedoheptulose7-phosphate + Iminoerythrose 4-phosphate  (cytosol)

Naphthalene degradation
1. alcohol:NAD+ oxidoreductase (rxn04726), EC 1.1.1.1
   NADH + H+ + 1-Naphthaldehyde -> NAD + 1-Naphthalenemethanol  (cytosol)
2. alcohol:NAD+ oxidoreductase (rxn04736), EC 1.1.1.1
   NADH + H+ + 2-Naphthaldehyde -> NAD + (2-Naphthyl)methanol  (cytosol)

colanic acid building blocks biosynthesis
1. rxn04865, EC 1.1.1.271
   GDP-4-dehydro-D-rhamnose <-> GDP-4-keto-6-L-deoxygalactose  (cytosol)

adenosylcobalamin biosynthesis II (aerobic)
1. S-adenosyl-L-methionine:precorrin-1 C-methyltransferase (rxn05006), EC 2.1.1.107
   S-Adenosyl-homocysteine + H+ + Precorrin 2 -> S-Adenosyl-L-methionine + Precorrin 1  (cytosol)
2. S-adenosyl-L-methionine:uroporphyrinogen-III C-methyltransferase (rxn05005), EC 2.1.1.107
   S-Adenosyl-homocysteine + H+ + Precorrin 1 -> S-Adenosyl-L-methionine + UroporphyrinogenIII  (cytosol)

tetrahydropteridine recycling
1. 5,6,7,8-tetrahydropteridine:NADH+ oxidoreductase (rxn05087), EC 1.5.1.34
   NAD + Tetrahydropteridine -> NADH + H+ + Dihydropteridine  (cytosol)
2. 5,6,7,8-tetrahydropteridine:NADPH+ oxidoreductase (rxn05088), EC 1.5.1.34
   NADP + Tetrahydropteridine -> NADPH + H+ + Dihydropteridine  (cytosol)

long-chain fatty acid activation
1. fatty-acid--CoA ligase (tetradecanoate) (rxn05736), EC 6.2.1.3
   ATP + CoA + H+ + Myristic acid -> PPi + AMP + Myristoyl-CoA  (cytosol)

N-Glycan biosynthesis
1. GDPmannose:dolichyl-phosphate O-beta-D-mannosyltransferase (rxn05918), EC 2.4.1.83
   GDP-mannose + Dolichyl phosphate <-> GDP + Dolichyl phosphate D-mannose  (cytosol)

Ether lipid metabolism
1. Acetyl-CoA:1-alkyl-sn-glycero-3-phosphate 2-O-acetyltransferase (rxn06664), EC 2.3.1.51
   Acyl-CoA + 1-Alkyl-sn-glycero-3-phosphate -> CoA + 2-Acyl-1-alkyl-sn-glycero-3-phosphate  (cytosol)

Glycosphingolipid biosynthesis - ganglio series
1. N-Acetyl-D-galactosaminyl-(N-acetylneuraminyl)-D-galactosyl-D- (rxn06737), EC 3.2.1.52
   H2O + GM2 -> N-Acetyl-D-chondrosamine + GM3  (cytosol)

Penicillin and cephalosporin biosynthesis
1. Penicillin hydrolase (rxn07099), EC 3.5.2.6
   H2O + Penam -> H+ + Penicilloic acid  (cytosol)

UREA CYCLE
1. rxn07456, EC 6.3.5.5
   2 ATP + NH3 + H2CO3 -> 2 ADP + Phosphate + H+ + Carbamoylphosphate  (cytosol)

Biosynthesis of unsaturated fatty acids
1. rxn07573, EC 1.1.1.-
   NADPH + H+ + 3-Oxostearoyl-CoA -> NADP + 3-Hydroxystearoyl-CoA  (cytosol)

Lipoic acid metabolism
1. octanoyl-[acp]:protein N6-octanoyltransferase (rxn07580), EC 2.3.1.181
   Octanoyl-ACP + Apoprotein -> H+ + ACP + Protein N6-(octanoyl)lysine  (cytosol)
2. protein N6-(octanoyl)lysine:sulfur sulfurtransferase (rxn14033), EC 2.8.1.8
   2 S-Adenosyl-L-methionine + 2 S + Protein N6-(octanoyl)lysine -> 2 L-Methionine + 2 5'-Deoxyadenosine + Protein N6-(lipoyl)lysine  (cytosol)

Geraniol degradation
1. 3-hydroxy-5-methylhex-4-enoyl-CoA hydro-lyase (rxn07882), EC 4.2.1.17
   H2O + (2E)-5-Methylhexa-2,4-dienoyl-CoA -> 3-Hydroxy-5-methylhex-4-enoyl-CoA  (cytosol)

heptadecane biosynthesis
1. acyl-[acyl-carrier-protein] synthetase  (n-C18:0) (rxn08019), EC 6.2.1.20
   ATP + H+ + ocdca + ACP <-> PPi + AMP + Octadecanoyl-ACP  (cytosol)

9-decynoate biosynthesis
1. acyl-[acyl-carrier-protein] synthetase  (n-C10:0) (rxn08021), EC 6.2.1.20
   ATP + H+ + Decanoate + ACP <-> PPi + AMP + Decanoyl-ACP  (cytosol)

superpathway of cytosolic glycolysis (plants), pyruvate dehydrogenase and TCA cycle
1. 2-Oxogluterate dehydrogenase (rxn08094), EC 1.2.4.2, 1.8.1.4, 2.3.1.61
   NAD + CoA + 2-Oxoglutarate -> NADH + CO2 + Succinyl-CoA  (cytosol)

superpathway of fatty acid biosynthesis II (plant)
1. enoyl-[acyl-carrier-protein] reductase (NADH) (n-C16:0) (rxn08392), EC 1.3.1.9
   NADH + H+ + (2E)-Hexadecenoyl-[acp] -> NAD + Palmitoyl-ACP  (cytosol)

palmitate biosynthesis I (animals and fungi)
1. enoyl-[acyl-carrier-protein] reductase (NADPH) (n-C16:0) (rxn08393), EC 1.3.1.10
   NADPH + H+ + (2E)-Hexadecenoyl-[acp] -> NADP + Palmitoyl-ACP  (cytosol)

superpathway of branched chain amino acid biosynthesis
1. ketol-acid reductoisomerase (2-Acetolactate) (rxn08764), EC 1.1.1.86
   NADPH + H+ + 2-Aceto-2-hydroxybutanoate -> NADP + 2,3-Dihydroxy-3-methylvalerate  (cytosol)

superpathway of methylglyoxal degradation
1. D-lactate dehydrogenase (rxn08783), EC 1.1.2.4
   D-Lactate + Ubiquinone-8 -> Pyruvate + Ubiquinol-8  (cytosol)

spermine and spermidine degradation I
1. Spermidine acetyltransferase (rxn09264), EC 2.3.1.57
   Acetyl-CoA + Spermidine -> CoA + H+ + N1-Acetylspermidine  (cytosol)

superpathway of phospholipid biosynthesis I (bacteria)
1. stearoyl-glycerol-3-phosphate O-acyltransferase (rxn10204), EC 2.3.1.15
   Glycerol-3-phosphate + strcoa -> CoA + 1-octadecanoyl-sn-glycerol 3-phosphate  (cytosol)

ketogluconate metabolism
1. 2-dehydro-L-idonate:NADP+ 5-oxidoreductase (rxn14063), EC 1.1.1.274
   NADP + L-Sorbosonate <-> NADPH + H+ + 2,5-diketo-D-gluconate  (cytosol)

ATP biosynthesis
1. ATP synthase (four protons for one ATP) (periplasm) (rxn08173), EC 3.6.3.14, 7.1.2.2
   ADP [cytosol] + Phosphate [cytosol] + 4 H+ [extracellularC] -> H2O [cytosol] + ATP [cytosol] + 3 H+ [cytosol]

L-leucine degradation I
1. 4-Methyl-2-oxopentanoate:NAD+ oxidoreductase (rxn01207_1), EC 1.2.1.25
   ADP + Phosphate + Isovaleryl-CoA -> ATP + CoA + Isovaleric acid  (cytosol)